# Nutrient uptake > nitrogen assimilation > nitrate uptake system

Organism: Carica papaya
Source: MapMan bin assignment (PLAZA 5.0)

Nutrient uptake > nitrogen assimilation > nitrate uptake system > nitrate transceptor (NRT1.1) (1):
Cpa.g.sc475.1

Nutrient uptake > nitrogen assimilation > nitrate uptake system > signalling factor (NRG2) (1):
- Cpa.g.sc410.2

Nutrient uptake > nitrogen assimilation > nitrate uptake system > transcriptional repressor (NIGT) (1):
- Cpa.g.sc1.213

Nutrient uptake > nitrogen assimilation > nitrate uptake system > nitrate-CPK-NLP signalling network (1):
- Cpa.g.sc17.194

Nutrient uptake > nitrogen assimilation > nitrate uptake system > nitrate transporter (NRT2) (5):
- Cpa.g.sc108.50
- Cpa.g.sc56.19
- Cpa.g.sc65.29
- Cpa.g.sc65.30
- Cpa.g.sc69.88

Nutrient uptake > nitrogen assimilation > nitrate uptake system > regulatory factor (NRT3) (1):
- Cpa.g.sc968.2

Identifier: 25.1.2
Parent bin: Nutrient uptake > nitrogen assimilation
Child terms with annotated genes: Nutrient uptake > nitrogen assimilation > nitrate uptake system > nitrate transceptor (NRT1.1) (1); Nutrient uptake > nitrogen assimilation > nitrate uptake system > signalling factor (NRG2) (1); Nutrient uptake > nitrogen assimilation > nitrate uptake system > transcriptional repressor (NIGT) (1); Nutrient uptake > nitrogen assimilation > nitrate uptake system > nitrate-CPK-NLP signalling network (1); Nutrient uptake > nitrogen assimilation > nitrate uptake system > nitrate transporter (NRT2) (5); Nutrient uptake > nitrogen assimilation > nitrate uptake system > regulatory factor (NRT3) (1)
